MapMan bin: Solute transport > carrier-mediated transport > CPA superfamily > CPA-1 family
Species: Aegilops tauschii
Database: MapMan bin assignment (PLAZA 5.0)
Identifier: 24.2.8.1
Parent bin: Solute transport > carrier-mediated transport > CPA superfamily
Child terms with annotated genes: Solute transport > carrier-mediated transport > CPA superfamily > CPA-1 family > proton:cation antiporter (NHX) (6); Solute transport > carrier-mediated transport > CPA superfamily > CPA-1 family > proton:lithium/sodium cation antiporter (SOS1) (1)

Solute transport > carrier-mediated transport > CPA superfamily > CPA-1 family > proton:cation antiporter (NHX) (6):
- AET5Gv20611800
- AET2Gv20244300
- AET5Gv20438800
- AET1Gv20229500
- AET7Gv20560400
- AET4Gv20316900

Solute transport > carrier-mediated transport > CPA superfamily > CPA-1 family > proton:lithium/sodium cation antiporter (SOS1) (1):
AET3Gv20047500
